Glycerolipid metabolism - Paenibacillus tritici
KEGG pathway ptri00561
Organism: Paenibacillus tritici (Prokaryotes > Bacteria > Bacilli > Paenibacillus)
Derived from the reference map by orthology, which does not show that the pathway is active here.
Class: Metabolism > Lipid metabolism

Acylglycerol degradation (module M00098, partly present):
Step 1: Triacylglycerol => 1,2-Diacyl-sn-glycerol. Triacylglycerol + H2O <=> 1,2-Diacyl-sn-glycerol + Fatty acid (R02250, EC 3.1.1.3). Catalysed by triacylglycerol lipase: KDC22_20120.
Step 2: 1,2-Diacyl-sn-glycerol => 1-Acylglycerol. 1,2-Diacyl-sn-glycerol + H2O <=> 1-Acylglycerol + Fatty acid (R02687, EC 3.1.1.3). Catalysed by triacylglycerol lipase: KDC22_20120.
Step 3: 1-Acylglycerol => Glycerol. Reaction R01351. No gene is listed for this step.

Further reactions:
1-Acyl-sn-glycerol 3-phosphate => Phosphatidate. Phosphatidate + CoA <=> 1-Acyl-sn-glycerol 3-phosphate + Acyl-CoA (R02241, EC 2.3.1.51). Catalysed by 1-acyl-sn-glycerol-3-phosphate acyltransferase: KDC22_21000.
Glycerol => sn-Glycerol 3-phosphate. ATP + Glycerol <=> ADP + sn-Glycerol 3-phosphate (R00847, EC 2.7.1.30). Catalysed by glycerol kinase: glpK (KDC22_21105).
Acyl phosphate + sn-Glycerol 3-phosphate => 1-Acyl-sn-glycerol 3-phosphate. Acyl phosphate + sn-Glycerol 3-phosphate <=> 1-Acyl-sn-glycerol 3-phosphate + Orthophosphate (R12241, EC 2.3.1.275). Catalysed by acyl phosphate:glycerol-3-phosphate acyltransferase: plsY (KDC22_20985).
1,2-Diacyl-sn-glycerol => Phosphatidate. ATP + 1,2-Diacyl-sn-glycerol <=> ADP + Phosphatidate (R02240, EC 2.7.1.107). Catalysed by diacylglycerol kinase (ATP): KDC22_03435.
1,2-Diacyl-sn-glycerol => 3-D-Glucosyl-1,2-diacylglycerol. UDP-glucose + 1,2-Diacyl-sn-glycerol <=> UDP + 3-D-Glucosyl-1,2-diacylglycerol (R02689, EC 2.4.1.315). Catalysed by processive 1,2-diacylglycerol beta-glucosyltransferase: KDC22_05135.
3-D-Glucosyl-1,2-diacylglycerol => Diglucosyldiacylglycerol. 3-D-Glucosyl-1,2-diacylglycerol + UDP-glucose <=> Diglucosyldiacylglycerol + UDP (R04377, EC 2.4.1.315). Catalysed by processive 1,2-diacylglycerol beta-glucosyltransferase: KDC22_05135.
Digalactosyl-diacylglycerol => 1,2-Diacyl-3-beta-D-galactosyl-sn-glycerol. Digalactosyl-diacylglycerol + H2O <=> 1,2-Diacyl-3-beta-D-galactosyl-sn-glycerol + D-Galactose (R04470, EC 3.2.1.22). Catalysed by alpha-galactosidase: KDC22_16425; alpha-galactosidase: KDC22_07185, KDC22_09745, KDC22_12190, KDC22_22605.
Glycerol <=> Glycerone. Glycerol + NAD+ <=> Glycerone + NADH + H+ (R01034, EC 1.1.1.6). Catalysed by glycerol dehydrogenase: KDC22_05090.
D-Glyceraldehyde <=> D-Glycerate. D-Glyceraldehyde + NAD+ + H2O <=> D-Glycerate + NADH + H+ (R01752, EC 1.2.1.3). Catalysed by aldehyde dehydrogenase (NAD+): KDC22_31495.
Acyl-[acyl-carrier protein] => Acyl phosphate. Acyl-[acyl-carrier protein] + Orthophosphate <=> Acyl phosphate + Acyl-carrier protein (R12240, EC 2.3.1.274). Catalysed by phosphate acyltransferase: plsX (KDC22_15245).

Other genes on the map:
KDC22_07405: glycoside hydrolase family 27 protein
